Organism: Hoylesella oralis ATCC 33269. Proteins placed by automatic annotation (unreviewed entries).

Sub-pathway: L-asparagine from L-aspartate (ammonia route)
Step 1 of 1: aspartate--ammonia ligase (EC 6.3.1.1). Genes: asnA (HMPREF0663_11726, E7RRC5)
  L-aspartate + NH4(+) + ATP = L-asparagine + AMP + diphosphate + H(+) [RHEA:11372]

Pathway: L-asparagine biosynthesis (amino-acid biosynthesis) in Hoylesella oralis ATCC 33269.
